# PCDHGA8
Organism: Bos taurus

Ligands in cell-cell communication lists:
- PCDHGA8: listed by ConnectomeDB2025; inferred from the human pair; PMID 25171406, 35253643